# Mycolic acid biosynthesis - Phreatobacter aquaticus
KEGG pathway paqt00074
Organism: Phreatobacter aquaticus (Prokaryotes > Bacteria > Alphaproteobacteria > Phreatobacter)
Projected from a reference pathway through KEGG orthologs, so not all of it need apply to this organism.
Only part of this genome's gene assignments is listed here.
Class: Metabolism > Lipid metabolism

Reactions
- Acetyl-CoA => Malonyl-CoA. ATP + Acetyl-CoA + HCO3- <=> ADP + Orthophosphate + Malonyl-CoA (R00742, EC 6.4.1.2). Catalysed by acetyl-CoA/propionyl-CoA/long-chain acyl-CoA carboxylase, biotin carboxylase, biotin carboxyl carrier protein: E8L99_19520.
- Malonyl-CoA + Acyl-carrier protein => Malonyl-[acyl-carrier protein]. Malonyl-CoA + Acyl-carrier protein <=> CoA + Malonyl-[acyl-carrier protein] (R01626, EC 2.3.1.39). Catalysed by [acyl-carrier-protein] S-malonyltransferase: fabD (E8L99_15180).
- Very-long-chain acyl-CoA => Very-long-chain alpha-carboxyacyl-CoA. ATP + Very-long-chain acyl-CoA + HCO3- <=> ADP + Orthophosphate + Very-long-chain alpha-carboxyacyl-CoA (R13256, EC 6.4.1.-). Catalysed by acetyl-CoA/propionyl-CoA/long-chain acyl-CoA carboxylase, biotin carboxylase, biotin carboxyl carrier protein: E8L99_19520.
- Apo-[acyl-carrier protein] => Acyl-carrier protein. CoA + Apo-[acyl-carrier protein] <=> Adenosine 3',5'-bisphosphate + Acyl-carrier protein (R01625, EC 2.7.8.7). Catalysed by holo-[acyl-carrier protein] synthase: E8L99_15395.
